Organism: Celeribacter marinus. Proteins placed by automatic annotation (unreviewed entries).

Member: apolipoprotein N-acyltransferase (EC 2.3.1.269). Genes: lnt (IMCC12053_1412, A0A0N9ZPB1)
  N-terminal S-1,2-diacyl-sn-glyceryl-L-cysteinyl-[lipoprotein] + a glycerophospholipid = N-acyl-S-1,2-diacyl-sn-glyceryl-L-cysteinyl-[lipoprotein] + a 2-acyl-sn-glycero-3-phospholipid + H(+) [RHEA:48228]

Pathway: lipoprotein biosynthesis (N-acyl transfer) (protein modification) in Celeribacter marinus.
